Protoporphyrin-IX biosynthesis in Staphylococcus massiliensis S46

Class: Porphyrin-containing compound metabolism. Proteins placed by automatic annotation (unreviewed entries).

Sub-pathway: 5-aminolevulinate from L-glutamyl-tRNA(Glu)
Step 1 of 2: glutamyl-tRNA reductase (EC 1.2.1.70). Genes: hemA (C273_01010, K9B8S2)
  (S)-4-amino-5-oxopentanoate + tRNA(Glu) + NADP(+) = L-glutamyl-tRNA(Glu) + NADPH + H(+) [RHEA:12344]
Step 2 of 2: glutamate-1-semialdehyde 2,1-aminomutase (EC 5.4.3.8). Genes: hemL (C273_11491, K9ARJ3), hemL (C273_00985, K9B8R7)
  (S)-4-amino-5-oxopentanoate = 5-aminolevulinate [RHEA:14265]

Sub-pathway: 5-aminolevulinate from glycine
Step 1 of 1: 5-aminolevulinate synthase (EC 2.3.1.37). Genes: C273_05857 (K9B072)
  succinyl-CoA + glycine + H(+) = 5-aminolevulinate + CO2 + CoA [RHEA:12921]

Sub-pathway: coproporphyrinogen-III from 5-aminolevulinate
Step 1 of 4: porphobilinogen synthase (EC 4.2.1.24). Genes: C273_00990 (K9AVN3)
  2 5-aminolevulinate = porphobilinogen + 2 H2O + H(+) [RHEA:24064]
Step 3 of 4: uroporphyrinogen-III synthase (EC 4.2.1.75). Genes: C273_00995 (K9B5R0)
  hydroxymethylbilane = uroporphyrinogen III + H2O [RHEA:18965]
Step 4 of 4: uroporphyrinogen decarboxylase (EC 4.1.1.37). Genes: hemE (C273_08961, K9AH10)
  uroporphyrinogen III + 4 H(+) = coproporphyrinogen III + 4 CO2 [RHEA:19865]
